A KEGG organism pathway
Organism: Physeter macrocephalus (sperm whale) (Eukaryotes > Animals > Mammals > Artiodactyla)
Derived from the reference map by orthology, which does not show that the pathway is active here.

Reaction sequence 1
(1) L-Lysine => N6-(L-1,3-Dicarboxypropyl)-L-lysine. N6-(L-1,3-Dicarboxypropyl)-L-lysine + NADP+ + H2O <=> L-Lysine + 2-Oxoglutarate + NADPH + H+ (R00716, EC 1.5.1.8). Catalysed by alpha-aminoadipic semialdehyde synthase: AASS (102992598).
(2) N6-(L-1,3-Dicarboxypropyl)-L-lysine <=> L-2-Aminoadipate 6-semialdehyde. N6-(L-1,3-Dicarboxypropyl)-L-lysine + NAD+ + H2O <=> L-Glutamate + L-2-Aminoadipate 6-semialdehyde + NADH + H+ (R02313, EC 1.5.1.9). Catalysed by alpha-aminoadipic semialdehyde synthase: AASS.
(3) L-2-Aminoadipate 6-semialdehyde => L-2-Aminoadipate. L-2-Aminoadipate 6-semialdehyde + NAD+ + H2O <=> L-2-Aminoadipate + NADH + H+ (R03102, EC 1.2.1.31). Catalysed by aldehyde dehydrogenase family 7 member A1: ALDH7A1 (102990841). Alternatively: L-2-Aminoadipate 6-semialdehyde + NADP+ + H2O <=> L-2-Aminoadipate + NADPH + H+ (R03103, EC 1.2.1.31). Catalysed by aldehyde dehydrogenase family 7 member A1: ALDH7A1.
(4) L-2-Aminoadipate <=> 2-Oxoadipate. L-2-Aminoadipate + 2-Oxoglutarate <=> 2-Oxoadipate + L-Glutamate (R01939, EC 2.6.1.39). Catalysed by kynurenine/2-aminoadipate aminotransferase: AADAT (102981051), 102995891.
(5) 2-Oxoadipate + Enzyme N6-(lipoyl)lysine => [Dihydrolipoyllysine-residue succinyltransferase] S-glutaryldihydrolipoyllysine. 2-Oxoadipate + Enzyme N6-(lipoyl)lysine <=> [Dihydrolipoyllysine-residue succinyltransferase] S-glutaryldihydrolipoyllysine + CO2 (R01940, EC 1.2.4.-). Catalysed by 2-oxoadipate dehydrogenase E1 component: DHTKD1 (102985620). Alternatively: 2-Oxoadipate + Thiamin diphosphate <=> 4-Carboxy-1-hydroxybutyryl-ThPP + CO2 (R13166, EC 1.2.4.-). Catalysed by 2-oxoadipate dehydrogenase E1 component: DHTKD1. Then: 4-Carboxy-1-hydroxybutyryl-ThPP + Enzyme N6-(lipoyl)lysine <=> [Dihydrolipoyllysine-residue succinyltransferase] S-glutaryldihydrolipoyllysine + Thiamin diphosphate (R13167, EC 1.2.4.-). Catalysed by 2-oxoadipate dehydrogenase E1 component: DHTKD1.
(6) [Dihydrolipoyllysine-residue succinyltransferase] S-glutaryldihydrolipoyllysine => Glutaryl-CoA. Glutaryl-CoA + Enzyme N6-(dihydrolipoyl)lysine <=> CoA + [Dihydrolipoyllysine-residue succinyltransferase] S-glutaryldihydrolipoyllysine (R02571, EC 2.3.1.61). Catalysed by 2-oxoglutarate dehydrogenase E2 component (dihydrolipoamide succinyltransferase): DLST (102978511).
- Alternative to steps 5-6: 2-Oxoadipate => Glutaryl-CoA. 2-Oxoadipate + CoA + NAD+ <=> Glutaryl-CoA + CO2 + NADH + H+ (R01933, EC 1.2.1.-). Catalysed by dihydrolipoyl dehydrogenase: DLD (102996392); 2-oxoglutarate dehydrogenase E2 component (dihydrolipoamide succinyltransferase): DLST; 2-oxoadipate dehydrogenase E1 component: DHTKD1.
(7) New starting compound: Enzyme N6-(dihydrolipoyl)lysine => Enzyme N6-(lipoyl)lysine. Enzyme N6-(dihydrolipoyl)lysine + NAD+ <=> Enzyme N6-(lipoyl)lysine + NADH + H+ (R07618, EC 1.8.1.4). Catalysed by dihydrolipoyl dehydrogenase: DLD.
(8) From the product of step 6: Glutaryl-CoA => Crotonoyl-CoA. Glutaryl-CoA + Electron-transferring flavoprotein <=> Crotonoyl-CoA + Reduced electron-transferring flavoprotein + CO2 (R02488, EC 1.3.8.6). Catalysed by glutaryl-CoA dehydrogenase: GCDH (102996334).
(9) Crotonoyl-CoA => (S)-3-Hydroxybutanoyl-CoA. (S)-3-Hydroxybutanoyl-CoA <=> Crotonoyl-CoA + H2O (R03026, EC 4.2.1.17). Catalysed by enoyl-CoA hydratase: ECHS1 (102978046); enoyl-CoA hydratase / 3-hydroxyacyl-CoA dehydrogenase / 3,2-trans-enoyl-CoA isomerase: EHHADH (102985760); enoyl-CoA hydratase / long-chain 3-hydroxyacyl-CoA dehydrogenase: HADHA (102996843).
(10) (S)-3-Hydroxybutanoyl-CoA <=> Acetoacetyl-CoA. (S)-3-Hydroxybutanoyl-CoA + NAD+ <=> Acetoacetyl-CoA + NADH + H+ (R01975, EC 1.1.1.35). Catalysed by 3-hydroxyacyl-CoA dehydrogenase: HADH (102996325); enoyl-CoA hydratase / 3-hydroxyacyl-CoA dehydrogenase / 3,2-trans-enoyl-CoA isomerase: EHHADH.

Further reactions
- Acetoacetyl-CoA => Acetyl-CoA. 2 Acetyl-CoA <=> CoA + Acetoacetyl-CoA (R00238, EC 2.3.1.9). Catalysed by acetyl-CoA C-acetyltransferase: ACAT1 (102977348), ACAT2 (102980545).
- L-Pipecolate => (S)-2,3,4,5-Tetrahydropyridine-2-carboxylate. L-Pipecolate + Oxygen <=> (S)-2,3,4,5-Tetrahydropyridine-2-carboxylate + Hydrogen peroxide (R02204, EC 1.5.3.7). Catalysed by sarcosine oxidase / L-pipecolate oxidase: PIPOX (102976563).
- Protein lysine => Procollagen 5-hydroxy-L-lysine. Protein lysine + 2-Oxoglutarate + Oxygen <=> Procollagen 5-hydroxy-L-lysine + Succinate + CO2 (R03376, EC 1.14.11.4). Catalysed by procollagen-lysine,2-oxoglutarate 5-dioxygenase 1: 102984680; procollagen-lysine,2-oxoglutarate 5-dioxygenase 2: PLOD2 (102989572); lysyl hydroxylase/galactosyltransferase/glucosyltransferase: PLOD3 (102994038).
- Procollagen 5-hydroxy-L-lysine => 5-(D-Galactosyloxy)-L-lysine-procollagen. UDP-alpha-D-galactose + Procollagen 5-hydroxy-L-lysine <=> UDP + 5-(D-Galactosyloxy)-L-lysine-procollagen (R03380, EC 2.4.1.50). Catalysed by collagen beta-1,O-galactosyltransferase: COLGALT1 (102987612), COLGALT2 (102989210); lysyl hydroxylase/galactosyltransferase/glucosyltransferase: PLOD3.
- L-Hydroxylysine => 5-Phosphooxy-L-lysine. GTP + L-Hydroxylysine <=> GDP + 5-Phosphooxy-L-lysine (R03378, EC 2.7.1.81). Catalysed by hydroxylysine kinase: HYKK (102973241).
- 5-Phosphooxy-L-lysine => L-2-Aminoadipate 6-semialdehyde. 5-Phosphooxy-L-lysine + H2O <=> L-2-Aminoadipate 6-semialdehyde + Ammonia + Orthophosphate (R10270, EC 4.2.3.134). Catalysed by 5-phosphonooxy-L-lysine phospho-lyase: PHYKPL (102981791).
- Protein lysine => Protein N6-methyl-L-lysine. Protein lysine + S-Adenosyl-L-methionine <=> Protein N6-methyl-L-lysine + S-Adenosyl-L-homocysteine (R03875, EC 2.1.1.354, 2.1.1.355, 2.1.1.356, 2.1.1.357, 2.1.1.359, 2.1.1.360, 2.1.1.361, 2.1.1.364, 2.1.1.367, 2.1.1.370, 2.1.1.371, 2.1.1.60). Catalysed by [histone H3]-lysine9 N-methyltransferase (ecotropic virus integration site 1 protein): MECOM (102976185); [histone H3]-lysine4 N-trimethyltransferase ASH1L: ASH1L (102993773); [histone H3]-lysine4 N-trimethyltransferase MLL2: KMT2D (102981848); [histone H3]-lysine4 N-trimethyltransferase MLL3: KMT2C (102988929); [histone H3]-lysine4 N-trimethyltransferase MLL5: KMT2E (102980726); [histone H3]-lysine9 N-trimethyltransferase SUV39H: SUV39H2 (102988226), SUV39H1 (102988363); [histone H3]-lysine9 N-trimethyltransferase EHMT: EHMT1 (102978732), EHMT2 (102993056); [histone H3]-lysine4 N-trimethyltransferase SETD1: SETD1B (102977910), SETD1A (102992941); [histone H3]-lysine36 N-trimethyltransferase: SETD2 (112064944); [histone H3]-lysine36 N-dimethyltransferase NSD2: NSD2 (102996664); [histone H3]-lysine4 N-dimethyltransferase / [histone H3]-lysine27 N-dimethyltransferase: NSD3 (102990993), 129391328; [histone H3]-lysine4/36 N-trimethyltransferase SMYD: SMYD1 (102980789), SMYD3 (102989011), SMYD2 (102992344); [histone H3]-lysine79 N-trimethyltransferase: DOT1L (102996362); [histone H4]-lysine20 N-methyltransferase SETD8: KMT5A (102996167); [histone H3]-lysine27 N-trimethyltransferase EZH2: EZH2 (102994010); [histone H3]-lysine4 N-methyltransferase: SETD7 (102986025); [histone H3]-lysine9 N-trimethyltransferase PRDM2: PRDM2 (102974835); [histone H3]-lysine36 N-dimethyltransferase SETMAR: 102987462; [histone H3]-lysine4 N-trimethyltransferase MLL4: KMT2B (102987727); [histone H3]-lysine36 N-dimethyltransferase NSD1: NSD1 (102985495); [histone H3]-lysine27 N-trimethyltransferase EZH1: EZH1 (102994197); [histone H3]-lysine9 N-trimethyltransferase SETDB2: SETDB2 (102990347); calmodulin-lysine N-methyltransferase: CAMKMT (102995724); [histone H4]-lysine20 N-methyltransferase PRDM6: PRDM6 (102973557); [histone H3]-lysine4 N-trimethyltransferase PRDM7/9: PRDM7 (102974760); [histone H3]-lysine9 N-methyltransferase: PRDM16 (102993206).
- Protein N6-methyl-L-lysine => Protein N6,N6-dimethyl-L-lysine. S-Adenosyl-L-methionine + Protein N6-methyl-L-lysine <=> S-Adenosyl-L-homocysteine + Protein N6,N6-dimethyl-L-lysine (R04866, EC 2.1.1.354, 2.1.1.355, 2.1.1.356, 2.1.1.357, 2.1.1.359, 2.1.1.360, 2.1.1.362, 2.1.1.370, 2.1.1.371, 2.1.1.60). Catalysed by [histone H3]-lysine4 N-trimethyltransferase ASH1L: ASH1L; [histone H3]-lysine4 N-trimethyltransferase MLL2: KMT2D; [histone H3]-lysine4 N-trimethyltransferase MLL3: KMT2C; [histone H3]-lysine4 N-trimethyltransferase MLL5: KMT2E; [histone H3]-lysine9 N-trimethyltransferase SUV39H: SUV39H2, SUV39H1; [histone H3]-lysine9 N-trimethyltransferase EHMT: EHMT1, EHMT2; [histone H3]-lysine4 N-trimethyltransferase SETD1: SETD1B, SETD1A; [histone H3]-lysine36 N-trimethyltransferase: SETD2; [histone H3]-lysine36 N-dimethyltransferase NSD2: NSD2; [histone H3]-lysine4 N-dimethyltransferase / [histone H3]-lysine27 N-dimethyltransferase: NSD3, 129391328; [histone H3]-lysine4/36 N-trimethyltransferase SMYD: SMYD1, SMYD3, SMYD2; [histone H3]-lysine79 N-trimethyltransferase: DOT1L; [histone H4]-N-methyl-L-lysine20 N-methyltransferase: KMT5C (102982740), KMT5B (102994432); [histone H3]-lysine27 N-trimethyltransferase EZH2: EZH2; [histone H3]-lysine9 N-trimethyltransferase PRDM2: PRDM2; [histone H3]-lysine36 N-dimethyltransferase SETMAR: 102987462; [histone H3]-lysine4 N-trimethyltransferase MLL4: KMT2B; [histone H3]-lysine36 N-dimethyltransferase NSD1: NSD1; [histone H3]-lysine27 N-trimethyltransferase EZH1: EZH1; [histone H3]-lysine9 N-trimethyltransferase SETDB2: SETDB2; calmodulin-lysine N-methyltransferase: CAMKMT; [histone H3]-lysine4 N-trimethyltransferase PRDM7/9: PRDM7.
- Protein N6,N6-dimethyl-L-lysine => Protein N6,N6,N6-trimethyl-L-lysine. S-Adenosyl-L-methionine + Protein N6,N6-dimethyl-L-lysine <=> S-Adenosyl-L-homocysteine + Protein N6,N6,N6-trimethyl-L-lysine (R04867, EC 2.1.1.354, 2.1.1.355, 2.1.1.356, 2.1.1.359, 2.1.1.360, 2.1.1.60). Catalysed by [histone H3]-lysine4 N-trimethyltransferase ASH1L: ASH1L; [histone H3]-lysine4 N-trimethyltransferase MLL2: KMT2D; [histone H3]-lysine4 N-trimethyltransferase MLL3: KMT2C; [histone H3]-lysine4 N-trimethyltransferase MLL5: KMT2E; [histone H3]-lysine9 N-trimethyltransferase SUV39H: SUV39H2, SUV39H1; [histone H3]-lysine9 N-trimethyltransferase EHMT: EHMT1, EHMT2; [histone H3]-lysine4 N-trimethyltransferase SETD1: SETD1B, SETD1A; [histone H3]-lysine36 N-trimethyltransferase: SETD2; [histone H3]-lysine36 N-dimethyltransferase NSD2: NSD2; [histone H3]-lysine4 N-dimethyltransferase / [histone H3]-lysine27 N-dimethyltransferase: NSD3, 129391328; [histone H3]-lysine4/36 N-trimethyltransferase SMYD: SMYD1, SMYD3, SMYD2; [histone H3]-lysine79 N-trimethyltransferase: DOT1L; [histone H3]-lysine27 N-trimethyltransferase EZH2: EZH2; [histone H3]-lysine9 N-trimethyltransferase PRDM2: PRDM2; [histone H3]-lysine4 N-trimethyltransferase MLL4: KMT2B; [histone H3]-lysine36 N-dimethyltransferase NSD1: NSD1; [histone H3]-lysine27 N-trimethyltransferase EZH1: EZH1; [histone H3]-lysine9 N-trimethyltransferase SETDB2: SETDB2; calmodulin-lysine N-methyltransferase: CAMKMT; [histone H3]-lysine4 N-trimethyltransferase PRDM7/9: PRDM7.
- N6,N6,N6-Trimethyl-L-lysine => (3S)-3-Hydroxy-N6,N6,N6-trimethyl-L-lysine. N6,N6,N6-Trimethyl-L-lysine + 2-Oxoglutarate + Oxygen <=> (3S)-3-Hydroxy-N6,N6,N6-trimethyl-L-lysine + Succinate + CO2 (R03451, EC 1.14.11.8). Catalysed by trimethyllysine dioxygenase: TMLHE (102991510).
- 4-Trimethylammoniobutanal => 4-Trimethylammoniobutanoate. 4-Trimethylammoniobutanal + NAD+ + H2O <=> 4-Trimethylammoniobutanoate + NADH + H+ (R03283, EC 1.2.1.3, 1.2.1.47). Catalysed by aldehyde dehydrogenase (NAD+): ALDH2 (102976726), ALDH3A2 (102988318), ALDH1B1 (102989672); aldehyde dehydrogenase family 9 member A1: ALDH9A1 (102978670); aldehyde dehydrogenase family 7 member A1: ALDH7A1.
- 4-Trimethylammoniobutanoate => Carnitine. 4-Trimethylammoniobutanoate + 2-Oxoglutarate + Oxygen <=> Carnitine + Succinate + CO2 (R02397, EC 1.14.11.1). Catalysed by gamma-butyrobetaine dioxygenase: BBOX1 (102996220).

Compounds on the reference map, across all species
Acetyl-CoA; 2-Oxoglutarate; Glycine; Succinate; L-Lysine; Thiamin diphosphate; Butanoyl-CoA; Acetoacetate; 2-Oxoadipate; Acetoacetyl-CoA; L-Pipecolate; 5-Aminopentanoate; N6-(L-1,3-Dicarboxypropyl)-L-lysine; (S)-2,3,4,5-Tetrahydropyridine-2-carboxylate; Carnitine; Glutarate; Glutaryl-CoA; D-Lysine; Crotonoyl-CoA; L-2-Aminoadipate; 5-Aminopentanamide; (R)-2-Hydroxyglutarate; (3S)-3,6-Diaminohexanoate; (S)-3-Hydroxybutanoyl-CoA; 4-Trimethylammoniobutanal; 4-Trimethylammoniobutanoate; (3S,5S)-3,5-Diaminohexanoate; Procollagen 5-hydroxy-L-lysine; (3S)-3-Hydroxy-N6,N6,N6-trimethyl-L-lysine; Cadaverine; Protein lysine; N6-Acetyl-L-lysine; 5-Acetamidopentanoate; (S)-2-Hydroxyglutarate; 6-Amino-2-oxohexanoate; 5-Oxopentanoate; 5-Phosphooxy-L-lysine; (S)-5-Amino-3-oxohexanoic acid; N6,N6,N6-Trimethyl-L-lysine; D-Lysopine; L-2-Aminoadipate 6-semialdehyde; Delta1-Piperideine-2-carboxylate; 5-(D-Galactosyloxy)-L-lysine-procollagen; (2R,5S)-2,5-Diaminohexanoate; L-3-Aminobutyryl-CoA; Protein N6-methyl-L-lysine; Protein N6,N6-dimethyl-L-lysine; Protein N6,N6,N6-trimethyl-L-lysine; 6-Acetamido-2-oxohexanoate; 2-Amino-5-oxohexanoate; [Dihydrolipoyllysine-residue succinyltransferase] S-glutaryldihydrolipoyllysine; 5-Aminopentanal; Enzyme N6-(lipoyl)lysine; Enzyme N6-(dihydrolipoyl)lysine; L-Hydroxylysine; 4-Carboxy-1-hydroxybutyryl-ThPP

The pathway described above: Lysine degradation - Physeter macrocephalus (sperm whale)
KEGG pathway pcad00310
Class: Metabolism > Amino acid metabolism

Modules complete in this genome
- Lysine degradation, lysine => saccharopine => acetoacetyl-CoA (M00032)

Related pathways
- Citrate cycle (TCA cycle); Biotin metabolism
